Organism: Solanum tuberosum
Source: MapMan bin assignment (Mercator4 v7, UniTato)

Genes assigned to this bin (1):
- Soltu.DM.01G039450

MapMan bin: 16 > 1 > 2 > 1 > 6 > 4
Identifier: 16.1.2.1.6.4
Parent bin: RNA homeostasis > mRNA degradation > mRNA decapping-dependent degradation > mRNA decapping machinery > regulatory LSM1-LSM7 complex
